One subsystem of EMBL GEMs Nocardiopsis trehalosi NBRC 14201, a genome-scale metabolic model of Nocardiopsis trehalosi NBRC 14201: 3 reactions and 4 genes.
The model file names no subsystems; reactions are grouped by the subsystem or pathway that their identifiers have in BiGG, VMH, KEGG or MetaCyc, so a group may be only a fragment of its pathway.

reaction | equation | compartment | EC | gene rule | PMID
FMN reductase  NADPH dependent | FMN + H+ + NADPH → NADP+ + Flavin mononucleotide reduced | cytosol | - | - | -
NADH dehydrogenase  Menaquinone 7  no proton | H+ + NADH + Menaquinone 7 → NAD+ + Menaquinol 7 | cytosol | - | WP_067964174.1 or WP_067970698.1 | -
Nitrate reductase | 2 H+ [cytosol] + Nitrate [cytosol] + Menaquinol 7 [cytosol] → H2O [cytosol] + Nitrite [cytosol] + 2 H+ [extracellular space] + Menaquinone 7 [cytosol] | several | - | WP_067971321.1 and WP_067971335.1 | -

Subsystem: Membrane bioenergetics